RNA processing > organelle machinery > RNA modification > C-to-U RNA editing > PPR-type RNA editing factor activities > RNA editing factor (MEF1)
Malus domestica, MapMan bin assignment (PLAZA 5.0)

Identifier: 16.11.3.3.4.3
Parent bin: RNA processing > organelle machinery > RNA modification > C-to-U RNA editing > PPR-type RNA editing factor activities

Genes assigned to this bin (1):
- MD12G1068000
